One subsystem of EMBL GEMs Geodermatophilus taihuensis DSM 45962, a genome-scale metabolic model of Geodermatophilus taihuensis DSM 45962: 10 reactions and 15 genes.
The model file names no subsystems; reactions are grouped by the subsystem or pathway that their identifiers have in BiGG, VMH, KEGG or MetaCyc, so a group may be only a fragment of its pathway.

1. Acetate kinase, EC 2.7.2.15
   Acetate + ATP <=> Acetyl phosphate + ADP  (cytosol)
   Genes: WP_091556917.1 or WP_091563969.1

2. Phosphotransacetylase, EC 2.3.1.8
   Acetyl-CoA + Phosphate <=> Acetyl phosphate + CoA  (cytosol)
   Genes: WP_091558613.1

3. Acetyl-CoA synthetase, EC 6.2.1.1
   Acetate + ATP + CoA => Acetyl-CoA + AMP + Diphosphate  (cytosol)
   Genes: WP_091554565.1 or WP_091557591.1

4. Aldose reductase (acetol)
   Acetol + H+ + NADPH => (S)-Propane-1,2-diol + NADP+  (cytosol)

5. (S)-Malate:(acceptor) oxidoreductase, EC 1.1.5.4
   FAD + L-Malate => FADH2 + Oxaloacetate  (cytosol)
   Genes: WP_091562623.1

6. D-Lactaldehyde NAD+ oxidoreductase (glutathione-formylating)
   Reduced glutathione + D-Lactaldehyde + NAD+ <=> H+ + (R)-S-Lactoylglutathione + NADH  (cytosol)
   Genes: WP_091554453.1 or WP_091560229.1

7. L LACD
   L-Lactate + 2 Ferricytochrome c => Pyruvate + 2 Ferrocytochrome c C42H53FeN8O6S2  (cytosol)
   Genes: WP_091554118.1

8. Pyruvate Oxidase (2)
   H+ + H2O + 1.5 O2 + Phosphate + Pyruvate => Acetyl phosphate + CO2 + 2 Hydrogen peroxide  (cytosol)
   Genes: WP_091557975.1

9. Alcohol dehydrogenase  reverse rxn  acetaldehyde   ethanol, EC 1.1.1.71
   Acetaldehyde + H+ + NADH => Ethanol + NAD+  (cytosol)
   Genes: WP_091554415.1 or WP_091560161.1 or WP_091560915.1

10. Alcohol dehydrogenase (ethanol), EC 1.1.1.71
   Ethanol + NAD+ <=> Acetaldehyde + H+ + NADH  (cytosol)
   Genes: WP_091554415.1 or WP_091554453.1 or WP_091560161.1 or WP_091560915.1 or WP_091560942.1 or WP_091560956.1

Subsystem: Pyruvate metabolism